# RNA processing > pre-mRNA splicing > spliceosome-associated non-snRNP factor activities > splicing factor (NSR)

Organism: Setaria italica
Source: MapMan bin assignment (PLAZA 5.0)

Genes assigned to this bin (4):
Seita.6G236300, Seita.4G017000, Seita.4G036400, Seita.2G282800

Identifier: 16.2.6.6
Parent bin: RNA processing > pre-mRNA splicing > spliceosome-associated non-snRNP factor activities
